# Methane metabolism - Corynebacterium epidermidicanis
KEGG pathway cei00680
Organism: Corynebacterium epidermidicanis (Prokaryotes > Bacteria > Actinomycetota > Corynebacterium)
Projected from a reference pathway through KEGG orthologs, so not all of it need apply to this organism.
Class: Metabolism > Energy metabolism

## Serine biosynthesis, glycerate-3P => serine (module M00020, complete in this genome)
(1) 3-Phospho-D-glycerate => 3-Phosphonooxypyruvate. 3-Phospho-D-glycerate + NAD+ <=> 3-Phosphonooxypyruvate + NADH + H+ (R01513, EC 1.1.1.95). Catalysed by D-3-phosphoglycerate dehydrogenase / 2-oxoglutarate reductase: serA (CEPID_05430).
(2) 3-Phosphonooxypyruvate => O-Phospho-L-serine. O-Phospho-L-serine + 2-Oxoglutarate <=> 3-Phosphonooxypyruvate + L-Glutamate (R04173, EC 2.6.1.52). Catalysed by phosphoserine aminotransferase: serC (CEPID_03690).
(3) O-Phospho-L-serine => L-Serine. O-Phospho-L-serine + H2O <=> L-Serine + Orthophosphate (R00582, EC 3.1.3.3). Catalysed by phosphoserine phosphatase: serB (CEPID_10150).

## Formaldehyde assimilation, ribulose monophosphate pathway (module M00345, partly present)
(1) D-Ribulose 5-phosphate + Formaldehyde => D-arabino-Hex-3-ulose 6-phosphate. Reaction R05338. No gene is listed for this step.
(2) D-arabino-Hex-3-ulose 6-phosphate => D-Fructose 6-phosphate. Reaction R05339. No gene is listed for this step.
(3) D-Fructose 6-phosphate => D-Fructose 1,6-bisphosphate. ATP + D-Fructose 6-phosphate <=> ADP + D-Fructose 1,6-bisphosphate (R00756, EC 2.7.1.11). Catalysed by ATP-dependent phosphofructokinase / diphosphate-dependent phosphofructokinase: pfkA (CEPID_05350).
(4) D-Fructose 1,6-bisphosphate <=> D-Glyceraldehyde 3-phosphate. D-Fructose 1,6-bisphosphate <=> Glycerone phosphate + D-Glyceraldehyde 3-phosphate (R01068, EC 4.1.2.13). Catalysed by fructose-bisphosphate aldolase, class II: fba (CEPID_01585).

## Further reactions
Glycine => L-Serine. 5,10-Methylenetetrahydrofolate + Glycine + H2O <=> Tetrahydrofolate + L-Serine (R00945, EC 2.1.2.1). Catalysed by glycine hydroxymethyltransferase: glyA (CEPID_04410).
2-Phospho-D-glycerate <=> Phosphoenolpyruvate. 2-Phospho-D-glycerate <=> Phosphoenolpyruvate + H2O (R00658, EC 4.2.1.11). Catalysed by enolase 1/2/3: eno (CEPID_04320).
Oxaloacetate => (S)-Malate. (S)-Malate + NAD+ <=> Oxaloacetate + NADH + H+ (R00342, EC 1.1.1.37). Catalysed by malate dehydrogenase: mdh (CEPID_09730).
Acetate <=> Acetyl phosphate. ATP + Acetate <=> ADP + Acetyl phosphate (R00315, EC 2.7.2.1). Catalysed by acetate kinase: ackA (CEPID_01695).
Acetyl phosphate <=> Acetyl-CoA. Acetyl-CoA + Orthophosphate <=> CoA + Acetyl phosphate (R00230, EC 2.3.1.8). Catalysed by phosphate acetyltransferase: pta (CEPID_01690).
Acetate <=> Acetyl-CoA. ATP + Acetate + CoA <=> AMP + Diphosphate + Acetyl-CoA (R00235, EC 6.2.1.1). Catalysed by acetyl-CoA synthetase: CEPID_11430.
(2R)-3-Sulfolactate => 3-Sulfopyruvate. (2R)-3-Sulfolactate + NAD+ <=> 3-Sulfopyruvate + NADH + H+ (R07136, EC 1.1.1.37). Catalysed by malate dehydrogenase: mdh.
D-Fructose 1,6-bisphosphate => D-Fructose 6-phosphate. D-Fructose 1,6-bisphosphate + H2O <=> D-Fructose 6-phosphate + Orthophosphate (R00762, EC 3.1.3.11). Catalysed by fructose-1,6-bisphosphatase II: glpX (CEPID_04500).
L-Serine => 5,10-Methylenetetrahydromethanopterin. L-Serine + 5,6,7,8-Tetrahydromethanopterin <=> 5,10-Methylenetetrahydromethanopterin + Glycine + H2O (R09099, EC 2.1.2.1). Catalysed by glycine hydroxymethyltransferase: glyA.
2-Phospho-D-glycerate <=> 3-Phospho-D-glycerate (R01518, EC 5.4.2.11). Catalysed by 2,3-bisphosphoglycerate-dependent phosphoglycerate mutase: gpmA (CEPID_11155).

## Modules complete in this genome
Serine biosynthesis, glycerate-3P => serine (M00020)
